Polyol pathway
Equus caballus pathway, WikiPathways WP690
This pathway was inferred from Homo sapiens pathway WP690.gpml (WP690_r117170) with a 100.0% conversion rate.
Classified as: diabetes mellitus; kidney disease pathway; glucose utilization pathway; polyol pathway; glucose oxidation pathway

When glucose is unused, it is metabolized via the polyol pathway. This pathway consists of two main enzymatic steps. First, glucose is reduced to sorbitol by aldose reductase. In this step, NADPH is oxidized to NADP+. The next step is the oxidation of sorbitol to D-fructose by sorbitol dehydrogenase.
Fructose can then be phosphorylated by fructokinase and subsequently be metabolized via dihydroxyacetone phosphate or glyceraldehyde to D-glyceraldehyde 3-phosphate, which can be used as a substrate in the process of glycolysis.
The sorbitol pathway plays a role in diabetic renal complications because aldose reductase metabolizes the excess of glucose to toxic metabolites that induce hyperfiltration and glomerular dysfunction.

Steps of the pathway (the order is not curated; it follows the arrows of the diagram):
1. D-Glucose => D-Sorbitol (catalysed by AKR1B1)
2. D-Glucose -> [Glycolysis] (dashed line)
3. D-Sorbitol => 1,5-anhydrosorbitol (dehydration reaction)
4. D-Sorbitol => 1,4-anhydrosorbitol (Main reaction; dehydration reaction)
5. D-Sorbitol => 1,4,3,6-dianhydrosorbitol (dehydration reaction)
6. D-Sorbitol => D-Fructose (catalysed by SORD)
7. 1,4-anhydrosorbitol => Isosorbid (dehydration reaction)
8. D-Fructose => Fructose 1-phosphate (catalysed by KHK)
9. Fructose 1-phosphate => Dihydroxyacetone phosphate
10. Fructose 1-phosphate => Glyceraldehyde (catalysed by ALDOB)
11. Dihydroxyacetone phosphate => D-Glyceraldehyde 3-phosphate
12. D-Glyceraldehyde 3-phosphate -> [Glycolysis] (dashed line)
13. Glyceraldehyde => D-Glyceraldehyde 3-phosphate

Gene products (4): KHK, ALDOB, AKR1B1, SORD

Small molecules: D-Sorbitol, D-Glucose, D-Fructose, Dihydroxyacetone phosphate, Glyceraldehyde, 1,5-anhydrosorbitol, Fructose 1-phosphate, D-Glyceraldehyde 3-phosphate, 1,4-anhydrosorbitol, 1,4,3,6-dianhydrosorbitol, Isosorbid

Linked pathways: Glycolysis
Notes on components:
- 1,4-anhydrosorbitol: Main reaction product
References:
- Dunlop M (2000) Aldose reductase and the role of the polyol pathway in diabetic nephropathy. Kidney Int Suppl. PMID 10997684
- Brownlee M (2001) Biochemistry and molecular cell biology of diabetic complications. Nature. PMID 11742414
- Tolan DR (1995) Molecular basis of hereditary fructose intolerance: mutations and polymorphisms in the human aldolase B gene. Hum Mutat. PMID 8535439